Organism: Zea mays
Source: MapMan bin assignment (MapMan store resource 537)

Genes assigned to this bin (6):
- LOC100281712 (uncharacterized LOC100281712)
- LOC103629620 (probable beta-1,4-xylosyltransferase IRX14)
- LOC606446 (glycosyltransferase)
- LOC606486 (glycosyltransferase)
- Zm00001d005652
- Zm00001d039231

MapMan bin: Cell wall organisation > hemicellulose > xylan > biosynthesis > xylosyltransferase activities > xylosyltransferase (IRX14)
Identifier: 21.2.2.1.3.3
Parent bin: Cell wall organisation > hemicellulose > xylan > biosynthesis > xylosyltransferase activities
